Galactose metabolism in Aspergillus phoenicis ATCC 13157

Class: Carbohydrate metabolism. Proteins placed by automatic annotation (unreviewed entries).

Member: UDP-glucose--hexose-1-phosphate uridylyltransferase (EC 2.7.7.12). Genes: M752DRAFT_276582 (A0A370PI59)
  alpha-D-galactose 1-phosphate + UDP-alpha-D-glucose = alpha-D-glucose 1-phosphate + UDP-alpha-D-galactose [RHEA:13989]
Member: UDP-glucose 4-epimerase (EC 5.1.3.2). Genes: M752DRAFT_277503 (A0A370PF82)
  UDP-alpha-D-glucose = UDP-alpha-D-galactose [RHEA:22168]
